Organism: Clostridium lentum. Proteins placed by automatic annotation (unreviewed entries).

Sub-pathway: XMP from IMP
Step 1 of 1: IMP dehydrogenase (EC 1.1.1.205). Genes: guaB (H8R92_06025, A0A8I0A9L9)
  IMP + NAD(+) + H2O = XMP + NADH + H(+) [RHEA:11708]

Pathway: XMP biosynthesis via de novo pathway (purine metabolism) in Clostridium lentum.
